Protoporphyrin-IX biosynthesis in Penicillium decumbens

Class: Porphyrin-containing compound metabolism. Proteins placed by automatic annotation (unreviewed entries).

Sub-pathway: 5-aminolevulinate from glycine
Step 1 of 1: 5-aminolevulinate synthase (EC 2.3.1.37). Genes: PENDEC_c015G00356 (A0A1V6P8P9)
  succinyl-CoA + glycine + H(+) = 5-aminolevulinate + CO2 + CoA [RHEA:12921]

Sub-pathway: coproporphyrinogen-III from 5-aminolevulinate
Step 1 of 4: porphobilinogen synthase (EC 4.2.1.24). Genes: PENDEC_c040G07108 (A0A1V6NRB2)
  2 5-aminolevulinate = porphobilinogen + 2 H2O + H(+) [RHEA:24064]
Step 2 of 4: hydroxymethylbilane synthase (EC 2.5.1.61). Genes: PENDEC_c004G00560 (A0A1V6PIM2)
  4 porphobilinogen + H2O = hydroxymethylbilane + 4 NH4(+) [RHEA:13185]
Step 4 of 4: uroporphyrinogen decarboxylase (EC 4.1.1.37). Genes: PENDEC_c017G03595 (A0A1V6P8H1)
  uroporphyrinogen III + 4 H(+) = coproporphyrinogen III + 4 CO2 [RHEA:19865]
  uroporphyrinogen I + 4 H(+) = coproporphyrinogen I + 4 CO2 [RHEA:31239]

Sub-pathway: protoporphyrin-IX from protoporphyrinogen-IX
Step 1 of 1: protoporphyrinogen oxidase (EC 1.3.3.4). Genes: PENDEC_c016G00516 (A0A1V6P887)
  protoporphyrinogen IX + 3 O2 = protoporphyrin IX + 3 H2O2 [RHEA:25576]

Not placed at a step:
Other members. Genes: PENDEC_c027G01975 (A0A1V6NZ94)
